Valine, leucine and isoleucine degradation in Edaphobacillus lindanitolerans MNA4
Subsystem of EMBL GEMs Edaphobacillus lindanitolerans MNA4, a genome-scale metabolic model of Edaphobacillus lindanitolerans MNA4. It holds 7 reactions and 9 genes.
The model file names no subsystems; reactions are grouped by the subsystem or pathway that their identifiers have in BiGG, VMH, KEGG or MetaCyc, so a group may be only a fragment of its pathway.

1. 3-hydroxyacyl-CoA dehydratase (3-hydroxyisobutyryl-CoA) (mitochondria), EC 4.2.1.17
   H2O + 2-Methylprop-2-enoyl-CoA -> (S)-3-Hydroxyisobutyryl-CoA  (cytosol)

2. 2 Methylprop 2 enoyl CoA  2 Methylbut 2 enoyl CoA, EC 4.2.1.17
   H2O + Trans-2-Methylbut-2-enoyl-CoA <-> (S)-3-Hydroxy-2-methylbutyryl-CoA  (cytosol)
   Genes: WP_076757936.1 or WP_076759477.1

3. 3 hydroxyacyl CoA dehydrogenase  2 Methylacetoacetyl CoA, EC 1.1.1.35
   NAD+ + (S)-3-Hydroxy-2-methylbutyryl-CoA <-> H+ + NADH + 2-Methyl-3-acetoacetyl-CoA  (cytosol)
   Genes: WP_076759558.1

4. 2-Methylacetyl-CoA thiolase, EC 2.3.1.9
   CoA + 2-Methyl-3-acetoacetyl-CoA -> Acetyl-CoA + Propanoyl-CoA  (cytosol)
   Genes: WP_076756454.1 or WP_076759560.1

5. 2-oxoisovalerate dehydrogenase (acylating; 4-methyl-2-oxopentaoate), EC 1.2.1.25
   4-Methyl-2-oxopentanoate + CoA + NAD+ -> CO2 + NADH + Isovaleryl-CoA  (cytosol)
   Genes: WP_076757684.1 and WP_076757685.1 and WP_076757686.1 and WP_076757687.1

6. 2-oxoisovalerate dehydrogenase (acylating; 3-methyl-2-oxobutanoate), EC 1.2.1.25
   3-Methyl-2-oxobutanoate + CoA + NAD+ -> CO2 + NADH + Isobutyryl-CoA  (cytosol)
   Genes: WP_076757684.1 and WP_076757685.1 and WP_076757686.1 and WP_076757687.1

7. 2-oxoisovalerate dehydrogenase (acylating; 3-methyl-2-oxopentanoate), EC 1.2.1.25
   (S)-3-Methyl-2-oxopentanoate + CoA + NAD+ -> CO2 + NADH + 2-Methylbutanoyl-CoA  (cytosol)
   Genes: WP_076757684.1 and WP_076757685.1 and WP_076757686.1 and WP_076757687.1

Genes: WP_076757936.1, WP_076759477.1, WP_076759558.1, WP_076756454.1, WP_076759560.1, WP_076757684.1, WP_076757685.1, WP_076757686.1, WP_076757687.1